Pbx1
Organism: Rattus norvegicus (translated from human by orthology)
Identifier: A0A8I5ZR45

Regulation collected from pathway and interaction resources:
Pknox1 activates Pbx1 [BioGRID, HINT, HPRD, InnateDB, IntAct, SIGNOR, SPIKE; PMID 10654609, 19559479, 21900201, 25856340, 33961781, 35914814, 9482740, 20211142]
Pbxip1 inhibits Pbx1 [SIGNOR, SPIKE; PMID 24488098, 10825160]
A0A8I5ZW83 activates Pbx1 [SIGNOR; PMID 21746878]
A6HIE2 activates Pbx1 [HPRD, SIGNOR, SPIKE; PMID 11571641]
Zbtb16 acts on Pbx1 [SPIKE; PMID 16862184]
Zfp462 inhibits Pbx1 [SIGNOR, SPIKE; PMID 17353115]
Signalling regulators without a cited paper, each activates Pbx1: A0A8I6A306, Prkaca [KEGG]
Esr1 induces transcription of Pbx1 [ARACNe-GTEx, DoRothEA-A, HTRI, HTRIdb, PAZAR, ReMap, DoRothEA confidence A; PMID 18414489, 19376833]
Nr5a1 (Steroidogenic factor 1) induces transcription of Pbx1 [ExTRI, Pavlidis2021, TRRUST, DoRothEA confidence D; PMID 17082260, 18984668]
Zbtb16 represses transcription of Pbx1 [ExTRI, NTNU.Curated, Pavlidis2021; PMID 16637071, 16862184]
A0A0G2JSI8 regulates transcription of Pbx1 [ARACNe-GTEx, HTRIdb, ReMap, DoRothEA confidence C; PMID 20610535]
A6HIF3 represses transcription of Pbx1 [ExTRI, NTNU.Curated; PMID 17131398]
A6IPW7 induces transcription of Pbx1 [TRRUST, DoRothEA confidence D; PMID 18984668]
Esr2 induces transcription of Pbx1 [HTRI, HTRIdb, ReMap, DoRothEA confidence B; PMID 19376833]
Foxo1 (Forkhead box protein O1) represses transcription of Pbx1 [ReMap, TFactS, DoRothEA confidence D; PMID 17254969]
Mecom induces transcription of Pbx1 [ExTRI, GEREDB, SIGNOR; PMID 19767769]
Pbx1 induces transcription of Pbx1 [Pavlidis2021; PMID 17082260]
Binding partners, no direction known: A0A0G2K2R3 [HPRD, InnateDB; PMID 12145285, 14512427]; A6HMD5 [HPRD, SPIKE; PMID 10523646]; A6HRZ3 [KEGG]; A6K0R2 [HPRD, InnateDB, SPIKE; PMID 10082572, 15161102]; Cpn1 [KEGG]; Cyp11b2l1 [KEGG]; F7EW79 [HuRI, SPIKE; PMID 16713569]; Hoxb7 [InnateDB, Lit-BM-17, SPIKE; PMID 7729685]; Hoxc8 [BioGRID, HuRI; PMID 16637071]; Meis1 [BioGRID, HINT, HPRD, InnateDB; PMID 10373562, 10523646, 10082572, 19799567, 20541704]; Meis2 [BioGRID, HINT, HuRI, IntAct, Lit-BM-17; PMID 11279116, 33961781, 20211142, 20553494, 32296183, 26186194]; Myh10 [HPRD, InnateDB, SPIKE; PMID 12724421]; Nceh1 [KEGG]; Nr3c1 [HPRD, SPIKE; PMID 12487626]; Pdx1 [LMPID, SPIKE; PMID 8524276]; Q6MG87 [HPRD, SPIKE; PMID 9482739]; Star [KEGG]; Tgif1 [KEGG]